AGP18
Organism: Arabidopsis thaliana
Protein name: Lysine-rich arabinogalactan protein 18

Ligands in cell-cell communication lists:
1. AGP30 (Non-classical arabinogalactan protein 30): listed by PlantPhoneDB; from STRING
2. XYP2: listed by PlantPhoneDB; from STRING